Organism: Thermoleophilum album YS-3, genome GCF_028867705.1 (Actinomycetota); 2 of 9 orthologous groups of one pathway present.

- AarF, Probable protein kinase of UbiI (COG0661): JDY09_RS01415 (WP_274717130.1, 468 aa), JDY09_RS02330 (WP_274717395.1, 478 aa)
- UbiG, 2-polyprenyl-6-hydroxyphenol methylase (COG2227; EC 2.1.1.222): JDY09_RS01420 (WP_274717132.1, 276 aa), JDY09_RS01850 (WP_274717294.1, 282 aa), JDY09_RS01995 (WP_274717326.1, 267 aa), JDY09_RS08890 (WP_274716573.1, 1048 aa)
  a 3-(all-trans-polyprenyl)benzene-1,2-diol + S-adenosyl-L-methionine = a 2-methoxy-6-(all-trans-polyprenyl)phenol + S-adenosyl-L-homocysteine + H(+)
Not found in this genome: UbiC (COG3161), UbiA (COG0382), UbiD (COG0043), UbiX (COG0163), UbiH (COG0654), COQ7 (COG2941), COQ4 (COG5031)

Pathway or system: Ubiquinone biosynthesis.
